A KEGG organism pathway
Organism: Slackia exigua (Prokaryotes > Bacteria > Actinomycetota > Slackia)
Projected from a reference pathway through KEGG orthologs, so not all of it need apply to this organism.
Only part of this genome's gene assignments is listed here.

Reaction sequence 1 (genes listed for only part of it)
(1) D-Fructose 6-phosphate => D-Glucosamine 6-phosphate. L-Glutamine + D-Fructose 6-phosphate <=> L-Glutamate + D-Glucosamine 6-phosphate (R00768, EC 2.6.1.16). Catalysed by glutamine---fructose-6-phosphate transaminase (isomerizing): glmS (M1L65_08500).
(2) D-Glucosamine 6-phosphate <=> alpha-D-Glucosamine 1-phosphate. Reaction R02060.
(3) alpha-D-Glucosamine 1-phosphate => N-Acetyl-alpha-D-glucosamine 1-phosphate. Acetyl-CoA + alpha-D-Glucosamine 1-phosphate <=> CoA + N-Acetyl-alpha-D-glucosamine 1-phosphate (R05332, EC 2.3.1.157). Catalysed by bifunctional UDP-N-acetylglucosamine pyrophosphorylase / glucosamine-1-phosphate N-acetyltransferase: glmU (M1L65_07480).
(4) N-Acetyl-alpha-D-glucosamine 1-phosphate => UDP-N-acetyl-alpha-D-glucosamine. UTP + N-Acetyl-alpha-D-glucosamine 1-phosphate <=> Diphosphate + UDP-N-acetyl-alpha-D-glucosamine (R00416, EC 2.7.7.23). Catalysed by bifunctional UDP-N-acetylglucosamine pyrophosphorylase / glucosamine-1-phosphate N-acetyltransferase: glmU.
(5) UDP-N-acetyl-alpha-D-glucosamine => UDP-N-acetyl-3-(1-carboxyvinyl)-D-glucosamine. Phosphoenolpyruvate + UDP-N-acetyl-alpha-D-glucosamine <=> UDP-N-acetyl-3-(1-carboxyvinyl)-D-glucosamine + Orthophosphate (R00660, EC 2.5.1.7). Catalysed by UDP-N-acetylglucosamine 1-carboxyvinyltransferase: murA (M1L65_01945).
(6) UDP-N-acetyl-3-(1-carboxyvinyl)-D-glucosamine => UDP-N-acetylmuramate. Reaction R03191 or R03192.

Further reactions
* UDP-glucose <=> UDP-alpha-D-galactose (R00291, EC 5.1.3.2). Catalysed by UDP-glucose 4-epimerase: galE (M1L65_08635).

This pathway is Amino sugar and nucleotide sugar metabolism - Slackia exigua.
KEGG pathway seig00520
Class: Metabolism > Glycan biosynthesis and metabolism

Modules complete in this genome
* UDP-GlcNAc biosynthesis, prokaryotes, Fru-6P => UDP-GlcNAc (M00909)
* UDP-MurNAc biosynthesis, Fru-6P => UDP-MurNAc (M00995)
* UDP-Galf biosynthesis, UDP-Glc => UDP-Galf (M01004)
